Lipoprotein biosynthesis (diacylglyceryl transfer) in Filifactor alocis ATCC 35896

Class: Protein modification. Proteins placed by automatic annotation (unreviewed entries).

Member: phosphatidylglycerol--prolipoprotein diacylglyceryl transferase (EC 2.5.1.145). Genes: lgt (HMPREF0389_00300, D6GRU4)
  L-cysteinyl-[prolipoprotein] + a 1,2-diacyl-sn-glycero-3-phospho-(1'-sn-glycerol) = an S-1,2-diacyl-sn-glyceryl-L-cysteinyl-[prolipoprotein] + sn-glycerol 1-phosphate + H(+) [RHEA:56712]
